# beta-Lactam resistance - Shewanella bicestrii
KEGG pathway sbj01501
Organism: Shewanella bicestrii (Prokaryotes > Bacteria > other Gammaproteobacteria > Shewanella)
Genes are placed on KEGG's reference pathway by orthology. The organism may not use every step.
Class: Human Diseases > Drug resistance: antimicrobial

Interactions and regulation (reference wiring, genes placed by orthology):
* CF168_07755 [ompF] activates beta-Lactam antibiotics.
* beta-Lactam antibiotics inhibits CF168_01310 [mrcA], mrdA, CF168_01985 [ftsI] and the complex of CF168_10715 [acrB] group (CF168_10715 [acrB], CF168_12210 [acrB], CF168_12435 [acrB], CF168_13540 [acrB], CF168_15285 [acrB], CF168_20405 [acrB]) + CF168_10720 [acrA] group (CF168_10720 [acrA], CF168_12205 [acrA], CF168_12440 [acrA], CF168_13535 [acrA], CF168_15280 [acrA], CF168_20410 [acrA]) + CF168_02590 [tolC] group (CF168_02590 [tolC], CF168_17140 [tolC], CF168_03530 [oprM], CF168_10710 [oprM]).
* beta-Lactam antibiotics indirectly activates CF168_16850 [ampG].
* CF168_16850 [ampG] indirectly activates CF168_09345 [nagZ].
* CF168_10730 [ampC] inhibits beta-Lactam antibiotics.
* CF168_21230 [blaOXA-1]/CF168_03605 [blaOXA-48] inhibits beta-Lactam antibiotics.
* CF168_21960 [blaSHV]/CF168_21180 [blaCTX-M] inhibits beta-Lactam antibiotics.

Genes:
* CF168_07755: porin [K09476]
* CF168_16850: AmpG family muropeptide MFS transporter [K08218]
* CF168_09345: beta-N-acetylhexosaminidase [K01207; EC 3.2.1.52]
* CF168_10730: class C beta-lactamase [K01467; EC 3.5.2.6]
* CF168_10720: efflux transporter periplasmic adaptor subunit [K03585]
* CF168_12205: efflux transporter periplasmic adaptor subunit [K03585]
* CF168_12440: efflux transporter periplasmic adaptor subunit [K03585]
* CF168_13535: efflux RND transporter periplasmic adaptor subunit [K03585]
* CF168_15280: efflux RND transporter periplasmic adaptor subunit [K03585]
* CF168_20410: efflux RND transporter periplasmic adaptor subunit [K03585]
* CF168_10715: multidrug efflux RND transporter permease subunit [K18138]
* CF168_12210: acriflavin resistance protein [K18138]
* CF168_12435: AcrB/AcrD/AcrF family protein [K18138]
* CF168_13540: AcrB/AcrD/AcrF family protein [K18138]
* CF168_15285: multidrug transporter AcrB [K18138]
* CF168_20405: hydrophobe/amphiphile efflux-1 family RND transporter [K18138]
* CF168_03530: RND transporter [K18139]
* CF168_10710: RND transporter [K18139]
* CF168_02590: transporter [K12340]
* CF168_17140: outer membrane channel protein TolC [K12340]
* CF168_01310: penicillin-sensitive transpeptidase [K05366; EC 2.4.99.28, 3.4.16.4]
* mrdA (CF168_15810): penicillin-binding protein 2 [K05515; EC 3.4.16.4]
* CF168_01985: peptidoglycan glycosyltransferase FtsI [K03587; EC 3.4.16.4]
* CF168_21960: class A extended-spectrum beta-lactamase SHV-2a [K18699; EC 3.5.2.6]
* CF168_21180: class A extended-spectrum beta-lactamase CTX-M-15 [K18767; EC 3.5.2.6]
* CF168_21230: oxacillin-hydrolyzing class D beta-lactamase OXA-1 [K18790; EC 3.5.2.6]
* CF168_03605: class D beta-lactamase [K18976; EC 3.5.2.6]

Modules complete in this genome:
* Carbapenem resistance (M00851)
